Malonyl-CoA biosynthesis in Acinetobacter brisouii CIP 110357

Class: Lipid metabolism. Proteins placed by automatic annotation (unreviewed entries).

Sub-pathway: malonyl-CoA from acetyl-CoA
Step 1 of 1: biotin carboxylase (EC 6.3.4.14). Genes: P255_01190 (V2UT28)
  N(6)-biotinyl-L-lysyl-[protein] + hydrogencarbonate + ATP = N(6)-carboxybiotinyl-L-lysyl-[protein] + ADP + phosphate + H(+) [RHEA:13501]
Step 1 of 1: acetyl-CoA carboxytransferase (EC 2.1.3.15). Genes: accA (P255_00609, V2UDB4), accD (P255_02914, V2UG74)
  N(6)-carboxybiotinyl-L-lysyl-[protein] + acetyl-CoA = N(6)-biotinyl-L-lysyl-[protein] + malonyl-CoA [RHEA:54728]
